Urea cycle in Kroppenstedtia pulmonis

Class: Nitrogen metabolism. Proteins placed by automatic annotation (unreviewed entries).

Sub-pathway: L-ornithine and urea from L-arginine
Step 1 of 1: arginase (EC 3.5.3.1). Genes: rocF (GXN76_14495, A0A7D3Y3F6)
  L-arginine + H2O = urea + L-ornithine [RHEA:20569]
